Organism: Daucus carota subsp. Sativus
Source: CarrotCyc enzyme list, placed on PMN pathways by enzyme name (computationally predicted pathway/genome database)

Reactions in order:
1. sulfite + dioxygen + H2O => hydrogen peroxide + sulfate (EC 1.8.3.1)
   enzyme: sulfite oxidase, encoded by DCAR_021791

Genes (1): DCAR_021791

This is the pathway sulfite oxidation IV

Identifier: PWY-5326
Pathway class: Sulfite Oxidation
Evidence in the reference record: computational

Summary (from the reference record of this pathway):
General background: Sulfite is generated endogenously by the metabolism of sulfur-containing amino acids such as methionine and cysteine. In addition, sulfite is formed from sulfur dioxide, an environmental pollutant, and is provided exogenously, either as a constituent of certain fruits, or as a preservative in dried fruits, vegetables and wine [PMID 8586770] [PMID 16407262]. Sulfite in excess will cause damage to the organism, by breaking disulfide bridges (sulfitolysis), forming metabolic inhibitors such as hydroxysulfonates and interfere with the availability of essential cations required for nutrition. About the pathway: Sulfite oxidation is different in plants and animals. In vertebrates the role of sulfite oxidation lays in the detoxification of sulfite derived from the decomposition of sulfur-containing amino acids. Plants assimilate sulfur by reducing sulfate via sulfite to sulfide to form cysteine. One major point is the different location of sulfite oxidase (SO). The enzyme is found in vertebrates in the mitochondria whereas the plant SO has been localized to the peroxisome [PMID 15653809]. Sulfite oxidation constitutes a converse pathway to sulfate assimilation which has been found in chloroplasts. Therefore, peroxisomal sulfite detoxification solves the problem of having two counteracting pathways in the same cell compartment [PMID 16307306]. In contrast to its animal counterpart SO lacks the heme domain, hence being the only known Mo enzyme that possesses no other redox-active centers [PMID 11598126]. It has been demonstrated that the reaction catalyzed by sulfite oxidase involves the conversion of molecular oxygen into hydrogen peroxide [PMID 16407262]. While sulfite produced during the process of sulfate assimilation is fast converted into sulfide, SO has been discussed to serve as 'safety valve' to detoxify increased levels of sulfite [PMID 16307306] which would be harmful to plants. Under such conditions (high sulfite concentration) the catalase in the peroxisomes is inhibited and excess hydrogen peroxide adds sulfite oxidizing capacities in a non-enzymatically way, hence both enzymatic and non-enzymatic steps are involved in the sulfite oxidation in plants [PMID 16407262].
